# Inositol phosphate metabolism - Dendronephthya gigantea (soft corals)
KEGG pathway dgt00562
Organism: Dendronephthya gigantea (soft corals) (Eukaryotes > Animals > other Eumetazoa > Cnidarians)
Derived from the reference map by orthology, which does not show that the pathway is active here.
Class: Metabolism > Carbohydrate metabolism

Inositol phosphate metabolism, PI=> PIP2 => Ins(1,4,5)P3 => Ins(1,3,4,5)P4 (module M00130, complete in this genome)
1) 1-Phosphatidyl-D-myo-inositol => 1-Phosphatidyl-1D-myo-inositol 4-phosphate. ATP + 1-Phosphatidyl-D-myo-inositol <=> ADP + 1-Phosphatidyl-1D-myo-inositol 4-phosphate (R03361, EC 2.7.1.67). Catalysed by phosphatidylinositol 4-kinase A: 114526275; phosphatidylinositol 4-kinase type 2: 114515807; phosphatidylinositol 4-kinase B: 114518901.
2) 1-Phosphatidyl-1D-myo-inositol 4-phosphate => 1-Phosphatidyl-D-myo-inositol 4,5-bisphosphate. ATP + 1-Phosphatidyl-1D-myo-inositol 4-phosphate <=> ADP + 1-Phosphatidyl-D-myo-inositol 4,5-bisphosphate (R03469, EC 2.7.1.68). Catalysed by 1-phosphatidylinositol-4-phosphate 5-kinase: 114525494.
3) 1-Phosphatidyl-D-myo-inositol 4,5-bisphosphate => D-myo-Inositol 1,4,5-trisphosphate. 1-Phosphatidyl-D-myo-inositol 4,5-bisphosphate + H2O <=> D-myo-Inositol 1,4,5-trisphosphate + 1,2-Diacyl-sn-glycerol (R03435, EC 3.1.4.11). Catalysed by phosphatidylinositol phospholipase C, gamma-1: 114516528, 114516606; phosphatidylinositol phospholipase C, delta: 114527324; phosphatidylinositol phospholipase C, beta: 114517729, 114517878.
4) D-myo-Inositol 1,4,5-trisphosphate => 1D-myo-Inositol 1,3,4,5-tetrakisphosphate. ATP + D-myo-Inositol 1,4,5-trisphosphate <=> ADP + 1D-myo-Inositol 1,3,4,5-tetrakisphosphate (R03433, EC 2.7.1.127). Catalysed by 1D-myo-inositol-triphosphate 3-kinase: 114519968.

Inositol phosphate metabolism, Ins(1,3,4)P3 => phytate (module M00132, complete in this genome)
1) 1D-myo-Inositol 1,3,4-trisphosphate => 1D-myo-Inositol 1,3,4,6-tetrakisphosphate. ATP + 1D-myo-Inositol 1,3,4-trisphosphate <=> ADP + 1D-myo-Inositol 1,3,4,6-tetrakisphosphate (R03429, EC 2.7.1.159). Catalysed by inositol-1,3,4-trisphosphate 5/6-kinase / inositol-tetrakisphosphate 1-kinase: 114520227, 114536682.
2) 1D-myo-Inositol 1,3,4,6-tetrakisphosphate => 1D-myo-Inositol 1,3,4,5,6-pentakisphosphate. ATP + 1D-myo-Inositol 1,3,4,6-tetrakisphosphate <=> ADP + 1D-myo-Inositol 1,3,4,5,6-pentakisphosphate (R03478, EC 2.7.1.140). Catalysed by inositol-polyphosphate multikinase: 114528564.
3) 1D-myo-Inositol 1,3,4,5,6-pentakisphosphate => Phytic acid. Phytic acid + ADP <=> 1D-myo-Inositol 1,3,4,5,6-pentakisphosphate + ATP (R05202, EC 2.7.1.158). Catalysed by inositol-pentakisphosphate 2-kinase: 114520155, 114536671.

Inositol phosphate metabolism, Ins(1,3,4,5)P4 => Ins(1,3,4)P3 => myo-inositol (module M00131, partly present)
1) 1D-myo-Inositol 1,3,4,5-tetrakisphosphate => 1D-myo-Inositol 1,3,4-trisphosphate. 1D-myo-Inositol 1,3,4,5-tetrakisphosphate + H2O <=> 1D-myo-Inositol 1,3,4-trisphosphate + Orthophosphate (R03430, EC 3.1.3.56). Catalysed by inositol polyphosphate 5-phosphatase INPP5A: 114516296.
2) 1D-myo-Inositol 1,3,4-trisphosphate => D-myo-Inositol 3,4-bisphosphate. Reaction R03427. No gene is listed for this step.
3) D-myo-Inositol 3,4-bisphosphate => 1D-myo-Inositol 3-phosphate. D-myo-Inositol 3,4-bisphosphate + H2O <=> 1D-myo-Inositol 3-phosphate + Orthophosphate (R04372, EC 3.1.3.66). Catalysed by inositol polyphosphate-4-phosphatase: 114521635.
4) 1D-myo-Inositol 3-phosphate => myo-Inositol. 1D-myo-Inositol 3-phosphate + H2O <=> myo-Inositol + Orthophosphate (R01187, EC 3.1.3.25). Catalysed by myo-inositol-1(or 4)-monophosphatase: 114516945.

Further reactions
- 1-Phosphatidyl-D-myo-inositol => Inositol 1-phosphate. 1-Phosphatidyl-D-myo-inositol + H2O <=> Inositol 1-phosphate + 1,2-Diacyl-sn-glycerol (R03332, EC 3.1.4.11). Catalysed by phosphatidylinositol phospholipase C, gamma-1: 114516528, 114516606; phosphatidylinositol phospholipase C, delta: 114527324; phosphatidylinositol phospholipase C, beta: 114517729, 114517878.
- Inositol 1-phosphate => myo-Inositol. Inositol 1-phosphate + H2O <=> myo-Inositol + Orthophosphate (R01185, EC 3.1.3.25). Catalysed by myo-inositol-1(or 4)-monophosphatase: 114516945.
- myo-Inositol <=> 2,4,6/3,5-Pentahydroxycyclohexanone. myo-Inositol + NAD+ <=> 2,4,6/3,5-Pentahydroxycyclohexanone + NADH + H+ (R01183, EC 1.1.1.18). Catalysed by myo-inositol 2-dehydrogenase / D-chiro-inositol 1-dehydrogenase: 114526940, 114527680, 114527681.
- 3-Oxopropanoate => Acetyl-CoA. 3-Oxopropanoate + CoA + NAD+ <=> Acetyl-CoA + CO2 + NADH + H+ (R00705, EC 1.2.1.18, 1.2.1.27). Catalysed by malonate-semialdehyde dehydrogenase (acetylating) / methylmalonate-semialdehyde dehydrogenase: 114517527.
- 3-Oxopropanoate => Acetyl-CoA. 3-Oxopropanoate + CoA + NADP+ <=> Acetyl-CoA + CO2 + NADPH + H+ (R00706, EC 1.2.1.18). Catalysed by malonate-semialdehyde dehydrogenase (acetylating) / methylmalonate-semialdehyde dehydrogenase: 114517527.
- Glycerone phosphate => D-Glyceraldehyde 3-phosphate. D-Glyceraldehyde 3-phosphate <=> Glycerone phosphate (R01015, EC 5.3.1.1). Catalysed by triosephosphate isomerase (TIM): 114516038.
- myo-Inositol => D-Glucuronate. myo-Inositol + Oxygen <=> D-Glucuronate + H2O (R01184, EC 1.13.99.1). Catalysed by inositol oxygenase: 114520514.
- myo-Inositol => 1-Phosphatidyl-D-myo-inositol. CDP-diacylglycerol + myo-Inositol <=> CMP + 1-Phosphatidyl-D-myo-inositol (R01802, EC 2.7.8.11). Catalysed by CDP-diacylglycerol--inositol 3-phosphatidyltransferase: 114523953, 114523995, 114532981, 114533031.
- 1-Phosphatidyl-D-myo-inositol => 1-Phosphatidyl-1D-myo-inositol 3-phosphate. ATP + 1-Phosphatidyl-D-myo-inositol <=> ADP + 1-Phosphatidyl-1D-myo-inositol 3-phosphate (R03362, EC 2.7.1.137, 2.7.1.154). Catalysed by phosphatidylinositol 3-kinase: 114529311; phosphatidylinositol-4-phosphate 3-kinase: 114516438.
- 1-Phosphatidyl-1D-myo-inositol 3-phosphate => 1-Phosphatidyl-D-myo-inositol. 1-Phosphatidyl-1D-myo-inositol 3-phosphate + H2O <=> 1-Phosphatidyl-D-myo-inositol + Orthophosphate (R03363, EC 3.1.3.67). Catalysed by phosphatidylinositol-3,4,5-trisphosphate 3-phosphatase and dual-specificity protein phosphatase PTEN: 114531075.
- Phosphatidylinositol-3,4,5-trisphosphate => 1-Phosphatidyl-D-myo-inositol 4,5-bisphosphate. Phosphatidylinositol-3,4,5-trisphosphate + H2O <=> 1-Phosphatidyl-D-myo-inositol 4,5-bisphosphate + Orthophosphate (R04513, EC 3.1.3.67). Catalysed by phosphatidylinositol-3,4,5-trisphosphate 3-phosphatase and dual-specificity protein phosphatase PTEN: 114531075.
- 1-Phosphatidyl-D-myo-inositol 4,5-bisphosphate => 1-Phosphatidyl-1D-myo-inositol 4-phosphate. 1-Phosphatidyl-D-myo-inositol 4,5-bisphosphate + H2O <=> 1-Phosphatidyl-1D-myo-inositol 4-phosphate + Orthophosphate (R04404, EC 3.1.3.36). Catalysed by inositol polyphosphate 5-phosphatase INPP5B/F: 114543218; inositol polyphosphate 5-phosphatase INPP5E: 114533574; synaptojanin: 114531045.
- 1-Phosphatidyl-1D-myo-inositol 4-phosphate => 1-Phosphatidyl-1D-myo-inositol 3,4-bisphosphate. ATP + 1-Phosphatidyl-1D-myo-inositol 4-phosphate <=> ADP + 1-Phosphatidyl-1D-myo-inositol 3,4-bisphosphate (R05795, EC 2.7.1.154). Catalysed by phosphatidylinositol-4-phosphate 3-kinase: 114516438.
- 1-Phosphatidyl-1D-myo-inositol 3,4-bisphosphate => 1-Phosphatidyl-1D-myo-inositol 3-phosphate. 1-Phosphatidyl-1D-myo-inositol 3,4-bisphosphate + H2O <=> 1-Phosphatidyl-1D-myo-inositol 3-phosphate + Orthophosphate (R07299, EC 3.1.3.66). Catalysed by inositol polyphosphate-4-phosphatase: 114521635.
- 1-Phosphatidyl-1D-myo-inositol 3-phosphate => 1-Phosphatidyl-1D-myo-inositol 3,5-bisphosphate. ATP + 1-Phosphatidyl-1D-myo-inositol 3-phosphate <=> ADP + 1-Phosphatidyl-1D-myo-inositol 3,5-bisphosphate (R05802, EC 2.7.1.150). Catalysed by 1-phosphatidylinositol-3-phosphate 5-kinase: 114517862.
- 1-Phosphatidyl-1D-myo-inositol 3,5-bisphosphate => 1-Phosphatidyl-1D-myo-inositol 5-phosphate. 1-Phosphatidyl-1D-myo-inositol 3,5-bisphosphate + H2O <=> 1-Phosphatidyl-1D-myo-inositol 5-phosphate + Orthophosphate (R10928, EC 3.1.3.95). Catalysed by myotubularin-related protein 1/2: 114524895, 114537477, 114537531; myotubularin-related protein 3/4: 114520559, 114538276; myotubularin-related protein 6/7/8: 114535691; myotubularin-related protein 14: 114522049.
- 1-Phosphatidyl-1D-myo-inositol 5-phosphate => 1-Phosphatidyl-D-myo-inositol 4,5-bisphosphate. ATP + 1-Phosphatidyl-1D-myo-inositol 5-phosphate <=> ADP + 1-Phosphatidyl-D-myo-inositol 4,5-bisphosphate (R05803, EC 2.7.1.149). Catalysed by 1-phosphatidylinositol-5-phosphate 4-kinase: 114518233.
- 1-Phosphatidyl-D-myo-inositol 4,5-bisphosphate => Phosphatidylinositol-3,4,5-trisphosphate. ATP + 1-Phosphatidyl-D-myo-inositol 4,5-bisphosphate <=> ADP + Phosphatidylinositol-3,4,5-trisphosphate (R04545, EC 2.7.1.153). Catalysed by phosphatidylinositol-4,5-bisphosphate 3-kinase catalytic subunit alpha/beta/delta: 114517978.
- Phosphatidylinositol-3,4,5-trisphosphate => 1-Phosphatidyl-1D-myo-inositol 3,4-bisphosphate. Phosphatidylinositol-3,4,5-trisphosphate + H2O <=> 1-Phosphatidyl-1D-myo-inositol 3,4-bisphosphate + Orthophosphate (R09827, EC 3.1.3.36, 3.1.3.86). Catalysed by inositol polyphosphate 5-phosphatase INPP5B/F: 114543218; phosphatidylinositol-3,4,5-trisphosphate 5-phosphatase 2: 114523455; inositol polyphosphate 5-phosphatase INPP5E: 114533574; synaptojanin: 114531045.
- 1-Phosphatidyl-1D-myo-inositol 3,5-bisphosphate => 1-Phosphatidyl-1D-myo-inositol 3-phosphate. 1-Phosphatidyl-1D-myo-inositol 3,5-bisphosphate + H2O <=> 1-Phosphatidyl-1D-myo-inositol 3-phosphate + Orthophosphate (R12124, EC 3.1.3.-). Catalysed by phosphatidylinositol 3,5-bisphosphate 5-phosphatase: 114515941.
- 1-Phosphatidyl-1D-myo-inositol 4-phosphate => 1-Phosphatidyl-D-myo-inositol. 1-Phosphatidyl-1D-myo-inositol 4-phosphate + H2O <=> 1-Phosphatidyl-D-myo-inositol + Orthophosphate (R11680, EC 3.1.3.-). Catalysed by phosphatidylinositol 4-phosphatase: 114516885; phosphatidylinositol 4-phosphatase: 114538024.
- D-myo-Inositol 1,4,5-trisphosphate => 1D-myo-Inositol 1,4-bisphosphate. D-myo-Inositol 1,4,5-trisphosphate + H2O <=> 1D-myo-Inositol 1,4-bisphosphate + Orthophosphate (R03394, EC 3.1.3.56). Catalysed by inositol polyphosphate 5-phosphatase INPP5A: 114516296.
- myo-Inositol 4-phosphate => myo-Inositol. myo-Inositol 4-phosphate + H2O <=> myo-Inositol + Orthophosphate (R01186, EC 3.1.3.25). Catalysed by myo-inositol-1(or 4)-monophosphatase: 114516945.
- D-myo-Inositol 1,4,5-trisphosphate => 1D-myo-Inositol 1,4,5,6-tetrakisphosphate. ATP + D-myo-Inositol 1,4,5-trisphosphate <=> ADP + 1D-myo-Inositol 1,4,5,6-tetrakisphosphate (R05800, EC 2.7.1.151). Catalysed by inositol-polyphosphate multikinase: 114528564.
- 1D-myo-Inositol 1,4,5,6-tetrakisphosphate => 1D-myo-Inositol 1,3,4,5,6-pentakisphosphate. ATP + 1D-myo-Inositol 1,4,5,6-tetrakisphosphate <=> ADP + 1D-myo-Inositol 1,3,4,5,6-pentakisphosphate (R05801, EC 2.7.1.151). Catalysed by inositol-polyphosphate multikinase: 114528564.
- 1D-myo-Inositol 1,3,4,5-tetrakisphosphate => D-myo-Inositol 1,4,5-trisphosphate. 1D-myo-Inositol 1,3,4,5-tetrakisphosphate + H2O <=> D-myo-Inositol 1,4,5-trisphosphate + Orthophosphate (R03434, EC 3.1.3.62). Catalysed by multiple inositol-polyphosphate phosphatase / 2,3-bisphosphoglycerate 3-phosphatase: 114522237, 114523690, 114528286, 114536854.
- 1D-myo-Inositol 1,3,4-trisphosphate => 1D-myo-Inositol 1,3,4,5-tetrakisphosphate. ATP + 1D-myo-Inositol 1,3,4-trisphosphate <=> ADP + 1D-myo-Inositol 1,3,4,5-tetrakisphosphate (R03428, EC 2.7.1.159). Catalysed by inositol-1,3,4-trisphosphate 5/6-kinase / inositol-tetrakisphosphate 1-kinase: 114520227, 114536682.
- Phytic acid => 1-Diphosinositol pentakisphosphate. ATP + Phytic acid <=> ADP + 1-Diphosinositol pentakisphosphate (R05799, EC 2.7.4.24). Catalysed by inositol-hexakisphosphate/diphosphoinositol-pentakisphosphate 1-kinase: 114530555.
- 1-Diphosinositol pentakisphosphate => 1D-myo-Inositol 1,5-bis(diphosphate) 2,3,4,6-tetrakisphosphate. ATP + 1-Diphosinositol pentakisphosphate <=> ADP + 1D-myo-Inositol 1,5-bis(diphosphate) 2,3,4,6-tetrakisphosphate (R10548, EC 2.7.4.21). Catalysed by inositol-hexakisphosphate 5-kinase: 114524613, 114540273, 114541987.
- Phytic acid => 5-PP-InsP5. ATP + Phytic acid <=> ADP + 5-PP-InsP5 (R09087, EC 2.7.4.21). Catalysed by inositol-hexakisphosphate 5-kinase: 114524613, 114540273, 114541987.
- 5-PP-InsP5 => 1D-myo-Inositol 1,5-bis(diphosphate) 2,3,4,6-tetrakisphosphate. ATP + 5-PP-InsP5 <=> ADP + 1D-myo-Inositol 1,5-bis(diphosphate) 2,3,4,6-tetrakisphosphate (R08964, EC 2.7.4.24). Catalysed by inositol-hexakisphosphate/diphosphoinositol-pentakisphosphate 1-kinase: 114530555.
- 1D-myo-Inositol 3,4,5,6-tetrakisphosphate <=> 1D-myo-Inositol 1,3,4,5,6-pentakisphosphate. ATP + 1D-myo-Inositol 3,4,5,6-tetrakisphosphate <=> ADP + 1D-myo-Inositol 1,3,4,5,6-pentakisphosphate (R03479, EC 2.7.1.134). Catalysed by inositol-1,3,4-trisphosphate 5/6-kinase / inositol-tetrakisphosphate 1-kinase: 114520227, 114536682.
- D-Glucose 6-phosphate <=> 1D-myo-Inositol 3-phosphate (R07324, EC 5.5.1.4). Catalysed by myo-inositol-1-phosphate synthase: 114522604.
- 1D-chiro-Inositol <=> 1-Keto-D-chiro-inositol. 1D-chiro-Inositol + NAD+ <=> 1-Keto-D-chiro-inositol + NADH + H+ (R09951, EC 1.1.1.369). Catalysed by myo-inositol 2-dehydrogenase / D-chiro-inositol 1-dehydrogenase: 114526940, 114527680, 114527681.

Modules complete in this genome
- Inositol phosphate metabolism, PI=> PIP2 => Ins(1,4,5)P3 => Ins(1,3,4,5)P4 (M00130)
- Inositol phosphate metabolism, Ins(1,3,4)P3 => phytate (M00132)
